Organism: Rattus norvegicus (translated from human by orthology)
Evidence: text mining, prediction, high-throughput screens or automatic expansion of pathway diagrams; not curated as such by hand

Text-mined or predicted regulation:
- Transcription factors without a cited paper, each regulates transcription of [this gene product]: A0A8I5ZMQ8 [ARACNe-GTEx, PAZAR, DoRothEA confidence D]; A0A8I5ZPH2 [ReMap, DoRothEA confidence D]; A6IXY6 [ENCODE-proximal]; Ets1, Zfp263 [PAZAR, DoRothEA confidence D]

Target: Ap3m1
Identifier: A6KKR5